Rhizobium sp. WW22
==================

Carbohydrate-active enzymes of this genome, by CAZy family (locus or protein name [GenBank protein]).
Taxonomy ID: 3389070
Lineage: cellular organisms; Bacteria; Pseudomonadati; Pseudomonadota; Alphaproteobacteria; Hyphomicrobiales; Rhizobiaceae; Rhizobium/Agrobacterium group; Rhizobium; unclassified Rhizobium
Glycoside Hydrolases (GH) in 58 proteins; GlycosylTransferases (GT) in 72 proteins; Polysaccharide Lyases (PL) in 1 proteins; Carbohydrate Esterases (CE) in 5 proteins; Carbohydrate-Binding Modules (CBM) in 9 proteins

GH1
  ACK83U_12880 [XNI37183.1]
GH2
  ACK83U_15620 [XNI37684.1]
  ACK83U_22495 [XNI41664.1]
  ACK83U_07850 [XNI39684.1]
GH3
  ACK83U_06015 (NagZ) [XNI39352.1]
  ACK83U_20650 [XNI41324.1]
  ACK83U_23625 [XNI40179.1]
GH4
  ACK83U_21940 [XNI41559.1]
  ACK83U_21965 [XNI41564.1]
GH5
  ACK83U_26215 [XNI40659.1]
  ACK83U_18110 [XNI38121.1]
  ACK83U_25315 [XNI40496.1]
GH8
  ACK83U_23395 [XNI41825.1]
GH13
  ACK83U_20095 (TreY) [XNI41235.1]
  ACK83U_01610 [XNI38550.1]
  ACK83U_10260 [XNI36696.1]
  ACK83U_22940 [XNI41742.1]
GH15
  ACK83U_27810 [XNI40956.1]
GH16
  ACK83U_26785 [XNI40764.1]
  ACK83U_22045 [XNI41579.1]
  ACK83U_25860 [XNI40593.1]
  ACK83U_20645 [XNI41323.1]
GH20
  ACK83U_24890 [XNI40415.1]
  ACK83U_18185 [XNI38135.1]
GH23
  ACK83U_09165 [XNI39921.1]
  ACK83U_03925 [XNI38977.1]
  ACK83U_25685 [XNI40560.1]
GH23+GH23
  ACK83U_09190 [XNI39926.1]
GH24
  ACK83U_00985 [XNI38435.1]
  ACK83U_12390 [XNI37088.1]
GH25
  ACK83U_09210 [XNI39930.1]
  ACK83U_02515 [XNI38712.1]
  ACK83U_05135 [XNI39194.1]
GH26
  ACK83U_27690 [XNI40933.1]
GH38
  ACK83U_27735 [XNI40942.1]
GH42
  ACK83U_26990 [XNI40801.1]
GH43+CBM91
  ACK83U_07830 [XNI39680.1]
GH51
  ACK83U_24690 [XNI40379.1]
GH63
  ACK83U_21055 [XNI41400.1]
GH94
  ACK83U_22490 [XNI41663.1]
GH102
  ACK83U_16500 [XNI37838.1]
GH103
  ACK83U_09215 [XNI39931.1]
  ACK83U_16340 [XNI37809.1]
  ACK83U_12230 [XNI37060.1]
  ACK83U_17225 [XNI37962.1]
GH106
  ACK83U_20690 [XNI41332.1]
GH127
  ACK83U_25670 [XNI40557.1]
GH141
  ACK83U_20005 [XNI41219.1]
GH144
  ACK83U_15220 [XNI37614.1]
GH154
  ACK83U_15560 [XNI37676.1]
GHnc
  ACK83U_01505 [XNI38532.1]
  ACK83U_15570 [XNI40099.1]
GT1
  ACK83U_21910 [XNI41555.1]
  ACK83U_21920 [XNI41881.1]
GT2
  ACK83U_19995 [XNI41217.1]
  ACK83U_27680 [XNI40932.1]
  ACK83U_22040 [XNI41578.1]
  ACK83U_23405 (BcsA) [XNI41827.1]
  ACK83U_22030 [XNI41576.1]
  ACK83U_16065 [XNI37760.1]
  ACK83U_18405 [XNI38173.1]
  ACK83U_22065 [XNI41583.1]
  ACK83U_22060 [XNI41582.1]
  ACK83U_25320 [XNI40497.1]
  ACK83U_26760 [XNI40759.1]
  ACK83U_22055 [XNI41581.1]
  ACK83U_15250 [XNI37620.1]
  ACK83U_03765 [XNI40001.1]
GT2+GT2
  ACK83U_04910 [XNI39154.1]
GT2+GT4
  ACK83U_16045 [XNI37756.1]
GT4
  ACK83U_26790 [XNI41918.1]
  ACK83U_09700 [XNI36595.1]
  ACK83U_24090 [XNI40265.1]
  ACK83U_24135 [XNI40273.1]
  ACK83U_26780 [XNI40763.1]
  ACK83U_21855 [XNI41546.1]
  ACK83U_19990 [XNI41216.1]
  ACK83U_08940 [XNI39881.1]
  ACK83U_26725 [XNI40753.1]
  ACK83U_26230 [XNI40662.1]
  ACK83U_15245 [XNI37619.1]
  ACK83U_04740 [XNI39123.1]
  ACK83U_10295 [XNI36703.1]
  ACK83U_21915 [XNI41880.1]
  ACK83U_04725 [XNI39120.1]
GT4+GT2
  ACK83U_23360 [XNI41820.1]
GT4+GT4
  ACK83U_24170 [XNI40280.1]
GT5
  ACK83U_12655 (GlgA) [XNI37140.1]
GT8
  ACK83U_11740 [XNI36973.1]
GT19
  ACK83U_06400 (LpxB) [XNI39418.1]
GT20
  ACK83U_18730 (OtsA) [XNI38233.1]
GT25
  ACK83U_12130 (fragment) [XNI40079.1]
  ACK83U_15010 [XNI37575.1]
  ACK83U_15005 [XNI40094.1]
  ACK83U_18125 [XNI38124.1]
  ACK83U_11655 (fragment) [XNI40075.1]
GT26
  ACK83U_01575 [XNI40149.1]
  ACK83U_26195 [XNI40655.1]
  ACK83U_20010 [XNI41220.1]
GT30
  ACK83U_02200 (WaaA) [XNI38657.1]
GT32+GT2
  ACK83U_23355 [XNI41819.1]
GT35
  ACK83U_12640 [XNI37137.1]
GT41
  ACK83U_01450 [XNI38521.1]
GT51
  ACK83U_18355 (PbpC) [XNI38163.1]
  ACK83U_03575 [XNI38913.1]
  ACK83U_17370 [XNI37987.1]
  ACK83U_05350 [XNI39233.1]
  ACK83U_15835 (MtgA) [XNI37720.1]
GT73
  ACK83U_09710 [XNI36596.1]
GT83
  ACK83U_27145 [XNI40830.1]
GT84+GH189+GH94
  ACK83U_15925 [XNI37737.1]
GT102
  ACK83U_08455 [XNI39799.1]
GT107
  ACK83U_08755 [XNI39851.1]
GT107+GT107
  ACK83U_24130 (fragment) [XNI40272.1]
GT119
  ACK83U_09110 (FtsW) [XNI39912.1]
GT121
  ACK83U_16025 [XNI37752.1]
GTnc
  ACK83U_22050 [XNI41580.1]
  ACK83U_16050 [XNI37757.1]
  ACK83U_09705 [XNI40061.1]
  ACK83U_00595 [XNI38365.1]
  ACK83U_16060 [XNI37759.1]
PL5
  ACK83U_26895 [XNI40783.1]
CE2
  ACK83U_15870 (fragment) [XNI37726.1]
CE4
  ACK83U_10460 (PuuE) [XNI36736.1]
  ACK83U_04365 [XNI39058.1]
CE9
  ACK83U_15710 (NagA) [XNI37700.1]
CE11
  ACK83U_09060 (LpxC) [XNI39904.1]
CBM48+GH13
  ACK83U_12665 (GlgX) [XNI37142.1]
  ACK83U_20090 (fragment) [XNI41234.1]
  ACK83U_12645 (GlgB) [XNI37138.1]
  ACK83U_20100 (GlgX) [XNI41236.1]
CBM50
  ACK83U_12190 [XNI37052.1]
  ACK83U_04095 [XNI39010.1]
CBM50+CBM50
  ACK83U_06060 [XNI39359.1]
CBMnc
  ACK83U_13875 [XNI37364.1]